# M569_15030 targets (part 2 of 3)

Organism: Genlisea aurea
Source: PlantRegMap
Method: promoter scan with the factor's binding motif, no further support

Genes with the motif in their promoter, continued:
M569_11994, M569_05168, M569_04972, M569_00683, M569_08869, M569_14687, M569_09311, M569_14884, M569_03390, M569_05624, M569_13465, M569_00823, M569_02348, M569_15679, M569_00267, M569_11920, M569_12117, M569_16953, M569_08031, M569_15976, M569_10361, M569_17098, M569_08956, M569_10646, M569_04401,
M569_07696, M569_07996, M569_01264, M569_15969, M569_09532, M569_00757, M569_07131, M569_14348, M569_03317, M569_05510, M569_07934, M569_17115, M569_02191, M569_04437, M569_02746, M569_01831, M569_14364, M569_03180, M569_03668, M569_14287, M569_01111, M569_14211, M569_02154, M569_15190, M569_01124,
M569_03455, M569_10683, M569_12567, M569_17286, M569_03865, M569_01076, M569_14324, M569_08511, M569_04258, M569_08988, M569_10498, M569_16963, M569_02509, M569_01691, M569_08885, M569_11788, M569_01489, M569_11927, M569_00548, M569_08847, M569_17325, M569_05143, M569_05434, M569_13835, M569_01626,
M569_12443, M569_15485, M569_09810, M569_04060, M569_11120, M569_12670, M569_06076, M569_16278, M569_01502, M569_06009, M569_08928, M569_16830, M569_07362, M569_04225, M569_10211, M569_07875, M569_04217, M569_13767, M569_17701, M569_01211, M569_17070, M569_11482, M569_00609, M569_05933, M569_03044,
M569_13195, M569_02450, M569_02747, M569_09770, M569_11969, M569_06180, M569_01833, M569_11371, M569_05471, M569_05970, M569_14168, M569_12325, M569_05188, M569_00523, M569_08342, M569_12339, M569_03264, M569_16300, M569_15410, M569_13717, M569_12086, M569_15438, M569_14319, M569_06690, M569_17340,
M569_15847, M569_10367, M569_13320, M569_07692, M569_03532, M569_09393, M569_11470, M569_12953, M569_16679, M569_06332, M569_12891, M569_14701, M569_11916, M569_08949, M569_04703, M569_16982, M569_16454, M569_11454, M569_13920, M569_07493, M569_07799, M569_04118, M569_13695, M569_15036, M569_05865,
M569_17149, M569_15701, M569_17121, M569_09081, M569_12726, M569_15399, M569_12169, M569_17681, M569_13851, M569_17204, M569_05192, M569_11807, M569_11104, M569_03954, M569_01593, M569_10931, M569_08667, M569_14330, M569_14518, M569_14743, M569_10976, M569_15081, M569_14644, M569_09742, M569_03155,
M569_05681, M569_06719, M569_08036, M569_11410, M569_13899, M569_04953, M569_07731, M569_11190, M569_17561, M569_02293, M569_02881, M569_05556, M569_11674, M569_16893, M569_04672, M569_03020, M569_01136, M569_04089, M569_14061, M569_08440, M569_02261, M569_05900, M569_04148, M569_04949, M569_09107,
M569_02790, M569_11070, M569_03471, M569_08666, M569_10595, M569_15628, M569_05170, M569_04971, M569_00969, M569_07855, M569_08088, M569_10138, M569_10330, M569_14609, M569_15447, M569_06979, M569_16950, M569_05044, M569_06973, M569_11695, M569_05615, M569_01064, M569_06575, M569_07407, M569_03785,
M569_02297, M569_11625, M569_05607, M569_01392, M569_06734, M569_06512, M569_16579, M569_07002, M569_12442, M569_06292, M569_09327, M569_11347, M569_09841, M569_06991, M569_04279, M569_02883, M569_13026, M569_05432, M569_02784, M569_17436, M569_15570, M569_13669, M569_10872, M569_02271, M569_13330,
M569_14740, M569_16680, M569_11820, M569_17263, M569_08303, M569_13852, M569_13424, M569_09797, M569_14507, M569_06717, M569_01391, M569_14849, M569_10270, M569_09084, M569_10430, M569_17335, M569_17282, M569_11233, M569_13575, M569_14320, M569_08834, M569_08982, M569_01452, M569_15205, M569_03440,
M569_00084, M569_14202, M569_04320, M569_02755, M569_12343, M569_05769, M569_07907, M569_00410, M569_17116, M569_09267, M569_02778, M569_09280, M569_16712, M569_05974, M569_16965, M569_06607, M569_14891, M569_13826, M569_12890, M569_04666, M569_16739, M569_12742, M569_09752, M569_01524, M569_05077,
M569_06286, M569_00819, M569_15918, M569_02875, M569_15934, M569_13086, M569_11452, M569_06142, M569_05325, M569_09687, M569_15495, M569_14872, M569_17522, M569_12579, M569_17131, M569_06320, M569_06962, M569_14738, M569_02161, M569_02987, M569_11500, M569_01713, M569_10886, M569_07842, M569_16339,
M569_16183, M569_11087, M569_15930, M569_03051, M569_10715, M569_00625, M569_02206, M569_10991, M569_07565, M569_07769, M569_09198, M569_09852, M569_01538, M569_05393, M569_10950, M569_14301, M569_07471, M569_06818, M569_08665, M569_12108, M569_03121, M569_15525, M569_00176, M569_03608, M569_03486,
M569_01473, M569_15457, M569_09720, M569_13973, M569_02758, M569_14318, M569_08240, M569_03883, M569_15789, M569_16610, M569_08328, M569_12862, M569_12175, M569_07794, M569_10041, M569_00359, M569_07492, M569_13616, M569_15339, M569_01835, M569_08530, M569_17073, M569_08403, M569_11878, M569_07740,
M569_08107, M569_03721, M569_04438, M569_14975, M569_07430, M569_17565, M569_11119, M569_11235, M569_06712, M569_04311, M569_15817, M569_06120, M569_02066, M569_04213, M569_06265, M569_03886, M569_14458, M569_14560, M569_10050, M569_12126, M569_00019, M569_11762, M569_02083, M569_16125, M569_06486,
M569_06018, M569_03673, M569_00383, M569_11588, M569_09904, M569_03717, M569_14725, M569_14416, M569_02398, M569_14114, M569_06273, M569_02649, M569_09973, M569_09213, M569_04970, M569_17372, M569_07521, M569_01386, M569_13813, M569_06913, M569_09766, M569_16069, M569_01777, M569_09785, M569_10900,
M569_15849, M569_17090, M569_12478, M569_13694, M569_06010, M569_02396, M569_03675, M569_10522, M569_02674, M569_02455, M569_07137, M569_09026, M569_12924, M569_13395, M569_13808, M569_08200, M569_11128, M569_11764, M569_15769, M569_02968, M569_04570, M569_00473, M569_11256, M569_15857, M569_16636,
M569_01256, M569_10959, M569_03566, M569_04125, M569_15149, M569_01958, M569_05365, M569_07405, M569_00028, M569_03208, M569_00478, M569_05482, M569_07386, M569_15615, M569_11671, M569_01814, M569_15186, M569_02508, M569_17068, M569_00895, M569_01152, M569_00142, M569_03877, M569_06153, M569_06893,
M569_08167, M569_06855, M569_15502, M569_01324, M569_04757, M569_08172, M569_09991, M569_05291, M569_16962, M569_14357, M569_08352, M569_01096, M569_13962, M569_08428, M569_04131, M569_03054, M569_09023, M569_10254, M569_01106, M569_15910, M569_02255, M569_13169, M569_15269, M569_05332, M569_16416,
M569_14847, M569_06175, M569_04388, M569_14953, M569_10454, M569_16524, M569_10911, M569_11791, M569_12835, M569_00365, M569_17201, M569_16103, M569_03206, M569_08888, M569_16624, M569_04093, M569_06377, M569_16483, M569_04427, M569_12772, M569_02032, M569_16612, M569_12932, M569_11789, M569_16747,
M569_17157, M569_11669, M569_16189, M569_11516, M569_06072, M569_12894, M569_08012, M569_16293, M569_09095, M569_16670, M569_05994, M569_01053, M569_05860, M569_03748, M569_14692, M569_00790, M569_10171, M569_12999, M569_00470, M569_03703, M569_10999, M569_07899, M569_09153, M569_09581, M569_14814,
M569_13438, M569_03465, M569_05816, M569_04553, M569_05342, M569_04946, M569_13610, M569_12414, M569_14906, M569_06140, M569_00945, M569_03969, M569_12191, M569_16601, M569_08839, M569_06322, M569_02736, M569_12248, M569_00498, M569_08338, M569_06789, M569_12026, M569_03882, M569_02697, M569_14388,
M569_02360, M569_04429, M569_05718, M569_14013, M569_13362, M569_02388, M569_06482, M569_08778, M569_10979, M569_08084, M569_15208, M569_06577, M569_12933, M569_10695, M569_09360, M569_14183, M569_10641, M569_14983, M569_06588, M569_00183, M569_13447, M569_01736, M569_03698, M569_01055, M569_05591,
M569_13964, M569_14048, M569_02622, M569_14630, M569_02095, M569_01902, M569_02798, M569_11264, M569_03065, M569_00631, M569_10883, M569_12603, M569_01336, M569_00040, M569_12937, M569_01236, M569_13018, M569_00368, M569_02447, M569_16141, M569_06161, M569_12051, M569_11011, M569_16630, M569_09620,
M569_05073, M569_06647, M569_05182, M569_03666, M569_06204, M569_16979, M569_02042, M569_10651, M569_01842, M569_13527, M569_10045, M569_03427, M569_12348, M569_07314, M569_06994, M569_03335, M569_12089, M569_02599, M569_04083, M569_04665, M569_08063, M569_09001, M569_06011, M569_04004, M569_12836,
M569_07449, M569_04996, M569_03795, M569_04417, M569_15250, M569_08133, M569_16352, M569_04170, M569_16540, M569_09619, M569_12225, M569_07627, M569_12889, M569_10511, M569_02591, M569_09281, M569_14684, M569_02467, M569_08769, M569_14602, M569_13337, M569_07535, M569_09497, M569_15655, M569_17113,
M569_04041, M569_02405, M569_12564, M569_01657, M569_01880, M569_00961, M569_10856, M569_16342, M569_05851, M569_07973, M569_17013, M569_09114, M569_12942, M569_14968, M569_05935, M569_17490, M569_08319, M569_11300, M569_14014, M569_16094, M569_14895, M569_08853, M569_16234, M569_15088, M569_14350,
M569_15885, M569_05564, M569_17044, M569_16277, M569_04292, M569_09942, M569_00370, M569_08201, M569_05856, M569_17326, M569_16210, M569_05943, M569_00321, M569_10825, M569_07373, M569_14842, M569_10259, M569_05097, M569_09282, M569_06876, M569_07516, M569_13455, M569_02801, M569_13393, M569_03062,
M569_04619, M569_12202, M569_02482, M569_12321, M569_13947, M569_06910, M569_01026, M569_10814, M569_15531, M569_04376, M569_13153, M569_08299, M569_13309, M569_13296, M569_07668, M569_17645, M569_14821, M569_04494, M569_10846, M569_15574, M569_09645, M569_14142, M569_14546, M569_12915, M569_07177,
M569_01500, M569_09293, M569_03442, M569_01807, M569_08894, M569_00431, M569_06802, M569_04198, M569_00953, M569_07906, M569_10073, M569_02803, M569_11160, M569_04461, M569_16660, M569_08427, M569_05934, M569_15431, M569_08424, M569_17010, M569_16275, M569_13170, M569_03119, M569_01982, M569_10112,
M569_05612, M569_03573, M569_13722, M569_12880, M569_05854, M569_15166, M569_15004, M569_11550, M569_03741, M569_04815, M569_14306, M569_14920, M569_07927, M569_02134, M569_13399, M569_06227, M569_16207, M569_12954, M569_17667, M569_09683, M569_05442, M569_02984, M569_12305, M569_06536, M569_16251,
M569_03855, M569_16180, M569_07097, M569_04633, M569_03959, M569_07544, M569_10362, M569_12402, M569_12050, M569_02706, M569_14523, M569_07786, M569_01556, M569_11702, M569_17356, M569_01352, M569_11607, M569_10597, M569_03788, M569_01884, M569_02771, M569_05576, M569_00539, M569_13490, M569_07858,
M569_14753, M569_09253, M569_13948, M569_17077, M569_10980, M569_04700, M569_03275, M569_12696, M569_06328, M569_12252, M569_11731, M569_03092, M569_01471, M569_15094, M569_04460, M569_02576, M569_16016, M569_00465, M569_17299, M569_10279, M569_16122, M569_12817, M569_04105, M569_09082, M569_17531,
M569_01265, M569_17107, M569_00754, M569_03857, M569_01213, M569_05496, M569_15331, M569_17208, M569_01424, M569_05525, M569_12572, M569_03355, M569_01857, M569_11743, M569_10761, M569_03293, M569_11032, M569_13892, M569_11099, M569_12879, M569_07385, M569_17510, M569_11712, M569_02442, M569_12188,
M569_09500, M569_07069, M569_06373, M569_06624, M569_09472, M569_09676, M569_02182, M569_11027, M569_10606, M569_03528, M569_14130, M569_09440, M569_11220, M569_10392, M569_05287, M569_02526, M569_06634, M569_15079, M569_07743, M569_11932, M569_17252, M569_08264, M569_17053, M569_13860, M569_11168,
M569_02104, M569_08838, M569_14159, M569_11900, M569_12465, M569_17365, M569_14846, M569_06836, M569_14425, M569_17017, M569_07165, M569_10443, M569_11224, M569_16010, M569_17199, M569_11771, M569_12157, M569_08123, M569_13456, M569_02696, M569_10039, M569_00900, M569_13574, M569_07923, M569_07684,
M569_16805, M569_09737, M569_13441, M569_14625, M569_01987, M569_05061, M569_08389, M569_01497, M569_03928, M569_08561, M569_08581, M569_05881, M569_09523, M569_12450, M569_08193, M569_07795, M569_06135, M569_15530, M569_06297, M569_16256, M569_01161, M569_10457, M569_01446, M569_17343, M569_05976,
M569_16337, M569_17160, M569_03144, M569_12219, M569_15134, M569_04071, M569_11307, M569_03113, M569_10698, M569_01599, M569_06644, M569_14649, M569_15213, M569_16599, M569_01400, M569_16722, M569_06321, M569_11384, M569_08050, M569_17347, M569_06586, M569_11962, M569_08323, M569_12093, M569_08655,
M569_09871, M569_08060, M569_00645, M569_17099, M569_03558, M569_04590, M569_12018, M569_12735, M569_14337, M569_15018, M569_10970, M569_01009, M569_07975, M569_02492, M569_10875, M569_10108, M569_12296, M569_08067, M569_17605, M569_05484, M569_14922, M569_01057, M569_09635, M569_06299, M569_10258,
M569_14056, M569_13252, M569_10568, M569_06872, M569_05557, M569_06212, M569_15606, M569_12930, M569_03580, M569_16053, M569_12435, M569_15943, M569_05646, M569_03917, M569_13364, M569_05649, M569_03008, M569_05245, M569_08591, M569_02641, M569_00158, M569_05645, M569_02189, M569_01534, M569_17288,
M569_08230, M569_05217, M569_01425, M569_10179, M569_10620, M569_04286, M569_09074, M569_11822, M569_04158, M569_12375, M569_12084, M569_16274, M569_00182, M569_12190, M569_00702, M569_12483, M569_07077, M569_04982, M569_00650, M569_00463, M569_04345, M569_01311, M569_06704, M569_10569, M569_08649,
M569_02040, M569_15344, M569_02399, M569_12698, M569_05821, M569_16949, M569_15110, M569_09756, M569_07752, M569_15158, M569_15272, M569_06898, M569_04130, M569_08970, M569_02023, M569_00284, M569_12758, M569_01052, M569_06443, M569_08498, M569_07749, M569_08211, M569_03002, M569_04306, M569_14759,
M569_09027, M569_05747, M569_16134, M569_10828, M569_13166, M569_16066, M569_05032, M569_02672, M569_04594, M569_05849, M569_06584, M569_10020, M569_02539, M569_12397, M569_05309, M569_14801, M569_05942, M569_10373, M569_06021, M569_16021, M569_06770, M569_00965, M569_07901, M569_11574, M569_14487,
M569_16297, M569_14506, M569_05524, M569_11495, M569_06668, M569_17167, M569_05306, M569_13466, M569_02084, M569_11248, M569_03339, M569_11246, M569_02772, M569_13934, M569_00104, M569_11372, M569_16676, M569_14175, M569_06077, M569_12360, M569_15599, M569_03606, M569_16876, M569_16815, M569_02995,
M569_06348, M569_13171, M569_06530, M569_10334, M569_16073, M569_08302, M569_05819, M569_17008, M569_13849, M569_16421, M569_04394, M569_03844, M569_15826, M569_01035, M569_04648, M569_02854, M569_05670, M569_04895, M569_14726, M569_13503, M569_13635, M569_03456, M569_08400, M569_15139, M569_07187,
M569_08190, M569_17742, M569_04019, M569_07540, M569_15177, M569_11179, M569_15464, M569_09335, M569_03399, M569_15433, M569_17237, M569_15643, M569_03126, M569_01472, M569_16474, M569_06094, M569_05633, M569_00160, M569_00599, M569_13588, M569_01235, M569_03631, M569_10036, M569_10737, M569_12025,
M569_07226, M569_01984, M569_11841, M569_04235, M569_01971, M569_16770, M569_13317, M569_17179, M569_01695, M569_15334, M569_09678, M569_09210, M569_13563, M569_11756, M569_01604, M569_05912, M569_16761, M569_01320, M569_01913, M569_16794, M569_06335, M569_01810, M569_11626, M569_13887, M569_08710,
M569_11101, M569_14373, M569_11459, M569_14380, M569_14147, M569_04172, M569_13626, M569_12967, M569_16184, M569_03992, M569_07563, M569_00308, M569_03932, M569_17174, M569_07484, M569_10491, M569_08467, M569_01285, M569_10771, M569_03090, M569_08333, M569_17493, M569_02595, M569_12262, M569_13439,
M569_16240, M569_16409, M569_00344, M569_17302, M569_02423, M569_02236, M569_02683, M569_07611, M569_16808, M569_05114, M569_12671, M569_13653, M569_05171, M569_12207, M569_05151, M569_14475, M569_00573, M569_13280, M569_02788, M569_02857, M569_16909, M569_13417, M569_09504, M569_08210, M569_09955,
M569_12552, M569_17492, M569_07732, M569_00763, M569_10815, M569_05732, M569_16758, M569_07728, M569_09080, M569_15167, M569_15301, M569_04669, M569_07942, M569_07711, M569_12766, M569_16948, M569_04257, M569_12901, M569_05228, M569_01295, M569_07784, M569_13715, M569_14735, M569_13678, M569_16826,
M569_16678, M569_01435, M569_02603, M569_05460, M569_13507, M569_08711, M569_08233, M569_10548, M569_05041, M569_04868, M569_04528, M569_16124, M569_03623, M569_05156, M569_01222, M569_17143, M569_17011, M569_09005, M569_06334, M569_01752, M569_05611, M569_15671, M569_15123, M569_00659, M569_10160,
M569_12920, M569_12106, M569_16631, M569_05387, M569_08736, M569_01975, M569_00458, M569_12874, M569_15592, M569_07473, M569_11887, M569_07224, M569_11071, M569_03601, M569_04446, M569_15823, M569_01856, M569_10375, M569_03678, M569_09725, M569_01675, M569_04603, M569_07397, M569_06059, M569_14225,
M569_00907, M569_16967, M569_08173, M569_01816, M569_17511, M569_11512, M569_00353, M569_07341, M569_10467, M569_02685, M569_09563, M569_08048, M569_17421, M569_04138, M569_00279, M569_00621, M569_14588, M569_17664, M569_17337, M569_15105, M569_14967, M569_16006, M569_06338, M569_09018, M569_09601,
M569_04092, M569_04211, M569_00843, M569_05547, M569_01054, M569_04210, M569_08165, M569_16984, M569_07447, M569_14898, M569_08221, M569_06537, M569_07143, M569_15775, M569_06222, M569_06278, M569_14901, M569_02228, M569_13982, M569_04221, M569_11936, M569_09885, M569_15313, M569_01683, M569_14129,
M569_04204, M569_08845, M569_04726, M569_14765, M569_06467, M569_03137, M569_05312, M569_07818, M569_06134, M569_17554, M569_17608, M569_06850, M569_07645, M569_15126, M569_10768, M569_14993, M569_03454, M569_08139, M569_10920, M569_01469, M569_12849, M569_00157, M569_04913, M569_14576, M569_02947,
M569_01168, M569_17313, M569_13906, M569_03149, M569_09004, M569_13300, M569_04800, M569_00033, M569_00421, M569_17739, M569_12456, M569_15945, M569_13357, M569_05869, M569_04639, M569_10935, M569_08475, M569_07936, M569_14022, M569_00738, M569_08007, M569_16988, M569_02842, M569_13069, M569_01112,
M569_10752, M569_14808, M569_08919, M569_06544, M569_12136, M569_17207, M569_03607, M569_15614, M569_15471, M569_16253, M569_01522, M569_09457, M569_02175, M569_12259, M569_06148, M569_10743, M569_10598, M569_00496, M569_03182, M569_10824, M569_11163, M569_15765, M569_13128, M569_04463, M569_07513,
M569_15588, M569_08219, M569_04122, M569_02515, M569_00610, M569_12284, M569_09604, M569_15922, M569_17611, M569_07900, M569_06638, M569_14140, M569_16152, M569_13630, M569_01059, M569_02701, M569_11812, M569_13215, M569_16440, M569_11819, M569_10762, M569_17622, M569_02651, M569_04822, M569_14359,
M569_10217, M569_07335, M569_04307, M569_17610, M569_05859, M569_15135, M569_04048, M569_12174, M569_04984, M569_11434, M569_02527, M569_15897, M569_13396, M569_16238, M569_10131, M569_12052, M569_02983, M569_17590, M569_03736, M569_09794, M569_07056, M569_13829, M569_16252, M569_00074, M569_16074,
M569_02449, M569_13473, M569_03970, M569_08502, M569_16651, M569_17145, M569_09359, M569_07271, M569_11367, M569_05187, M569_14940, M569_04121, M569_01201, M569_08850, M569_00811, M569_10444, M569_05241, M569_06556, M569_03286, M569_05490, M569_09037, M569_08559, M569_10336, M569_00367, M569_15318,
M569_04857, M569_15163, M569_03935, M569_08555, M569_09677, M569_04347, M569_07046, M569_10807, M569_02351, M569_13951, M569_02951, M569_03388, M569_11850, M569_01029, M569_14869, M569_05979, M569_11930, M569_09597, M569_10291, M569_00992, M569_09265, M569_15297, M569_13487, M569_14933, M569_00950,
M569_04224, M569_13992, M569_13114, M569_02673, M569_07307, M569_00568, M569_15492, M569_17361, M569_09853, M569_13238, M569_15596, M569_15326, M569_00804, M569_06696, M569_16269, M569_08271, M569_12384, M569_04242, M569_08505, M569_10878, M569_10521, M569_11977, M569_15361, M569_08483, M569_06950,
M569_14962, M569_10873, M569_10124, M569_00180, M569_06144, M569_14172, M569_12490, M569_17222, M569_07357, M569_17057, M569_15711, M569_08003, M569_06239, M569_06959, M569_08056, M569_16425, M569_17528, M569_05356, M569_06678, M569_11237, M569_05100, M569_15956, M569_03235, M569_07755, M569_13836,
M569_16037, M569_16288, M569_03088, M569_16159, M569_01142, M569_07928, M569_10326, M569_06901, M569_01653, M569_15803, M569_04409, M569_06088, M569_00642, M569_07750, M569_16439, M569_10608, M569_02609, M569_06333, M569_03610, M569_09043, M569_10525, M569_10479, M569_03781, M569_12866, M569_04293,
M569_15156, M569_06395, M569_10212, M569_03103, M569_15540, M569_16888, M569_16991, M569_11302, M569_17205, M569_02243, M569_16459, M569_13891, M569_13904, M569_16117, M569_03409, M569_00797, M569_07791, M569_08636, M569_16217, M569_06546, M569_10724, M569_02018, M569_16469, M569_11650, M569_00405,
M569_08355, M569_05124, M569_17339, M569_01681, M569_03147, M569_11581, M569_00948, M569_09467, M569_09873, M569_12003, M569_00511, M569_02934, M569_08044, M569_01742, M569_08195, M569_00453, M569_09290, M569_05531, M569_12545, M569_04871, M569_12844, M569_13167, M569_09179, M569_07342, M569_16323,
M569_15255, M569_05313, M569_16934, M569_10690, M569_10405, M569_01686, M569_09119, M569_13702, M569_03908, M569_09721, M569_09611, M569_08770, M569_08976, M569_17504, M569_03104, M569_10374, M569_13033, M569_07366, M569_05641, M569_03578, M569_03793, M569_00905, M569_16255, M569_02903, M569_10575,
M569_14251, M569_10355, M569_16031, M569_10785, M569_11769, M569_14818, M569_12652, M569_02613, M569_13136, M569_14351, M569_03614, M569_09881, M569_10949, M569_12626, M569_00203, M569_11086, M569_16056, M569_02866, M569_09303, M569_15510, M569_15085, M569_02525, M569_08186, M569_07504, M569_11141,
M569_00638, M569_16669, M569_00434, M569_03091, M569_01811, M569_01297, M569_16375, M569_15463, M569_15858, M569_07370, M569_15619, M569_16734, M569_14151, M569_02678, M569_09937, M569_05403, M569_16574, M569_09577, M569_07279, M569_03869, M569_08223, M569_14209, M569_05996, M569_00789, M569_04182,
M569_16987, M569_04421, M569_02068, M569_04846, M569_01531, M569_04249, M569_04787, M569_06288, M569_16497, M569_17293, M569_17563, M569_13791, M569_03878, M569_09919, M569_16190, M569_08585, M569_09822, M569_17346, M569_10769, M569_12295, M569_17400, M569_10289, M569_09907, M569_16112, M569_09939,
M569_07959, M569_13572, M569_04781, M569_03420, M569_13297, M569_01122, M569_00520, M569_02000, M569_00665, M569_02275, M569_03131, M569_04605, M569_14691, M569_10043, M569_09067, M569_03364, M569_02443, M569_09634, M569_15669, M569_00151, M569_14394, M569_09032, M569_01209, M569_16639, M569_10194,
M569_13471, M569_08542, M569_10357, M569_17449, M569_08797, M569_13643, M569_10067, M569_12092, M569_08572, M569_00488, M569_14104, M569_13621, M569_00942, M569_02210, M569_00166, M569_14284, M569_11556, M569_06532, M569_04369, M569_14666, M569_17012, M569_06879, M569_16390, M569_00347, M569_02470,
M569_17144, M569_05489, M569_10264, M569_16527, M569_16413, M569_09254, M569_06036, M569_14682, M569_15155, M569_14239, M569_16168, M569_03880, M569_03179, M569_03063, M569_11954, M569_01744, M569_13754, M569_10280, M569_00689, M569_02550, M569_00168, M569_14378, M569_17546, M569_08528, M569_14340,
M569_07557, M569_11209, M569_06817, M569_14734, M569_06550, M569_13677, M569_12185, M569_01384, M569_06597, M569_00364, M569_13888, M569_15328, M569_08150, M569_16889, M569_00705, M569_12940, M569_05463, M569_14919, M569_08470, M569_07126, M569_03596, M569_10899, M569_17019, M569_01728, M569_07215,
M569_13181, M569_08256, M569_11944, M569_08948, M569_11750, M569_11933, M569_01015, M569_07489, M569_06524, M569_07412, M569_01766, M569_12546, M569_04179, M569_17024, M569_14768, M569_08080, M569_15616, M569_15039, M569_03676, M569_14392, M569_12451, M569_16468, M569_10668, M569_12619, M569_16355,
M569_17080, M569_05827, M569_05381, M569_14702, M569_06290, M569_01445, M569_04622, M569_14782, M569_09609, M569_06433, M569_06487, M569_10333, M569_02264, M569_10091, M569_12200, M569_01030, M569_11259, M569_15035, M569_07469, M569_03283, M569_13122, M569_04795, M569_12000, M569_01748, M569_10805,
M569_07144, M569_16365, M569_15274, M569_16588, M569_17661, M569_02382, M569_07695, M569_03909, M569_04747, M569_09755, M569_11587, M569_06587, M569_05922, M569_11323, M569_12906, M569_07150, M569_03819, M569_07612, M569_03914, M569_11319, M569_13072, M569_10644, M569_14352, M569_15874, M569_04903,
M569_02353, M569_06349, M569_07047, M569_11520, M569_15545, M569_08960, M569_04544, M569_02926, M569_04540, M569_14992, M569_02665, M569_13898, M569_09121, M569_13324, M569_03531, M569_04930, M569_01481, M569_08398, M569_05164, M569_02072, M569_07032, M569_10267, M569_02089, M569_09437, M569_10445,
M569_03850, M569_03674, M569_00866, M569_03446, M569_16195, M569_11924, M569_09869, M569_17649, M569_09317, M569_17395, M569_08569, M569_09930, M569_02428, M569_01694, M569_11567, M569_11874, M569_13914, M569_16691, M569_06410, M569_07680, M569_09818, M569_09315, M569_10919, M569_04350, M569_12246,
M569_14812, M569_13983, M569_14516, M569_09072, M569_07240, M569_01319, M569_14654, M569_05236, M569_15565, M569_13298, M569_14208, M569_00376, M569_14328, M569_11773, M569_00214, M569_12075, M569_15409, M569_03101, M569_00587, M569_13189, M569_07524, M569_03069, M569_05415, M569_05267, M569_02321,
M569_16485, M569_08099, M569_05278, M569_16228, M569_02149, M569_12645, M569_01357, M569_04079, M569_01154, M569_03941, M569_00335, M569_06702, M569_12811, M569_08548, M569_08399, M569_12617, M569_03079, M569_08675, M569_02733, M569_13597, M569_15093, M569_14972, M569_17028, M569_14806, M569_04448,
M569_07409, M569_15019, M569_09840, M569_10087, M569_15709, M569_04691, M569_14797, M569_04315, M569_07371, M569_16688, M569_06069, M569_04273, M569_04948, M569_16218, M569_04218, M569_08272, M569_09817, M569_13774, M569_07947, M569_11465, M569_00195, M569_03991, M569_09728, M569_16701, M569_10024,
M569_04062, M569_13747, M569_17185, M569_13082, M569_06921, M569_15895, M569_14009, M569_05215, M569_10292, M569_01174, M569_01845, M569_06064, M569_15871, M569_07052, M569_05178, M569_05883, M569_11124, M569_16359, M569_04187, M569_15844, M569_11847, M569_00688, M569_03648, M569_00031, M569_16516,
M569_12621, M569_17567, M569_16537, M569_16685, M569_14584, M569_15622, M569_02535, M569_10863, M569_10659, M569_17669, M569_08524, M569_16433, M569_00743, M569_14443, M569_03840, M569_00825, M569_07982, M569_17402, M569_10062, M569_07888, M569_15481, M569_13104, M569_06922, M569_12885, M569_08562,
M569_08413, M569_02168, M569_11525, M569_08912, M569_11570, M569_09188, M569_05048, M569_12604, M569_03779, M569_12289, M569_08925, M569_03326, M569_15678, M569_05438, M569_09021, M569_06608, M569_07634, M569_16833, M569_12206, M569_13895, M569_01652, M569_16724, M569_14486, M569_05307, M569_02612,
M569_13432, M569_08234, M569_10538, M569_02868, M569_07237, M569_14415, M569_05861, M569_07045, M569_05518, M569_04053, M569_01167, M569_15982, M569_08011, M569_08536, M569_01615, M569_13461, M569_16879, M569_02301, M569_08421, M569_02304, M569_11914, M569_04556, M569_16591, M569_03328, M569_13174,
M569_16273, M569_11786, M569_00448, M569_05999, M569_14149, M569_05966, M569_07908, M569_13959, M569_08731, M569_08008, M569_11865, M569_02296, M569_15267, M569_08395, M569_15347, M569_09740, M569_05875, M569_01819, M569_16481, M569_09192, M569_03542, M569_11158, M569_05261, M569_02841, M569_01082,
M569_01858, M569_07820, M569_03744, M569_16077, M569_07016, M569_15946, M569_13848, M569_04151, M569_13185, M569_16927, M569_01019, M569_11918, M569_04114, M569_11860, M569_00128, M569_04785, M569_11029, M569_11463, M569_08614, M569_13370, M569_05209, M569_12856, M569_02662, M569_00199, M569_07706,
M569_14042, M569_10662, M569_13479, M569_12668, M569_15914, M569_10537, M569_11584, M569_09821, M569_10463, M569_01540, M569_11692, M569_08787, M569_07268, M569_17700, M569_11453, M569_15757, M569_03745, M569_04001, M569_11639, M569_03756, M569_06230, M569_02197, M569_11686, M569_00339, M569_10152,
M569_16067, M569_09288, M569_15281, M569_14865, M569_02497, M569_15980, M569_16086, M569_06846, M569_07161, M569_13796, M569_06792, M569_15953, M569_11563, M569_07260, M569_16114, M569_15055, M569_09193, M569_06951, M569_03516, M569_02686, M569_11653, M569_16317, M569_01309, M569_13788, M569_10710,
M569_10951, M569_01960, M569_09015, M569_04989, M569_15330, M569_07123, M569_12928, M569_16772, M569_12963, M569_15180, M569_01299, M569_14534, M569_03740, M569_07468, M569_14082, M569_14965, M569_14237, M569_07280, M569_17163, M569_05386, M569_01027, M569_01084, M569_12059, M569_08795, M569_04535,
M569_03357, M569_12272, M569_02832, M569_03304, M569_17101, M569_11352, M569_07914, M569_15804, M569_15184, M569_12865, M569_15407, M569_05159, M569_14599, M569_01804, M569_03521, M569_13089, M569_07365, M569_13984, M569_13383, M569_07940, M569_02783, M569_11540, M569_12016, M569_01822, M569_17618,
M569_08902, M569_00381, M569_02583, M569_04059, M569_13666, M569_15459, M569_13404, M569_16223, M569_03552, M569_16244, M569_00885, M569_02555, M569_14694, M569_09217, M569_16828, M569_09558, M569_17176, M569_01755, M569_08587, M569_11345, M569_17229, M569_10155, M569_17413, M569_04487, M569_02906,
M569_17197, M569_09423, M569_16106, M569_03134, M569_01616, M569_06139, M569_00417, M569_00724, M569_11752, M569_02849, M569_14815, M569_16552, M569_15518, M569_09489, M569_11937, M569_01896, M569_05063, M569_04991, M569_08687, M569_00648, M569_00871, M569_14010, M569_02215, M569_12318, M569_14325
